# Glycerophospholipid metabolism - Christiangramia salexigens
KEGG pathway grl00564
Organism: Christiangramia salexigens (Prokaryotes > Bacteria > Bacteroidota > Christiangramia)
The steps and any description are KEGG's general ones. This genome's genes are matched to them by orthology.
Class: Metabolism > Lipid metabolism

Phosphatidylethanolamine (PE) biosynthesis, PA => PS => PE (module M00093, complete in this genome)
1) Phosphatidate => CDP-diacylglycerol. CTP + Phosphatidate <=> Diphosphate + CDP-diacylglycerol (R01799, EC 2.7.7.41). Catalysed by phosphatidate cytidylyltransferase: LPB144_13110.
2) CDP-diacylglycerol => Phosphatidylserine. CDP-diacylglycerol + L-Serine <=> CMP + Phosphatidylserine (R01800, EC 2.7.8.8). Catalysed by CDP-diacylglycerol---serine O-phosphatidyltransferase: LPB144_06505.
3) Phosphatidylserine => Phosphatidylethanolamine. Phosphatidylserine <=> Phosphatidylethanolamine + CO2 (R02055, EC 4.1.1.65). Catalysed by phosphatidylserine decarboxylase: LPB144_13105.

Further reactions
  sn-Glycero-3-phosphocholine => sn-Glycerol 3-phosphate + Choline. sn-Glycero-3-phosphocholine + H2O <=> Choline + sn-Glycerol 3-phosphate (R01030, EC 3.1.4.46). Catalysed by glycerophosphoryl diester phosphodiesterase: LPB144_08975.
  sn-Glycerol 3-phosphate <=> Glycerone phosphate. sn-Glycerol 3-phosphate + NAD+ <=> Glycerone phosphate + NADH + H+ (R00842, EC 1.1.1.94). Catalysed by glycerol-3-phosphate dehydrogenase (NAD(P)+): LPB144_09910.
  1-Acyl-sn-glycerol 3-phosphate => Phosphatidate. Phosphatidate + CoA <=> 1-Acyl-sn-glycerol 3-phosphate + Acyl-CoA (R02241, EC 2.3.1.51). Catalysed by 1-acyl-sn-glycerol-3-phosphate acyltransferase: LPB144_10690, LPB144_10850.
  sn-Glycerol 3-phosphate <=> Glycerone phosphate. sn-Glycerol 3-phosphate + NADP+ <=> Glycerone phosphate + NADPH + H+ (R00844, EC 1.1.1.94). Catalysed by glycerol-3-phosphate dehydrogenase (NAD(P)+): LPB144_09910.
  sn-Glycero-3-phosphoethanolamine => Ethanolamine + sn-Glycerol 3-phosphate. sn-Glycero-3-phosphoethanolamine + H2O <=> Ethanolamine + sn-Glycerol 3-phosphate (R01470, EC 3.1.4.46). Catalysed by glycerophosphoryl diester phosphodiesterase: LPB144_08975.

Modules complete in this genome
  Phosphatidylethanolamine (PE) biosynthesis, PA => PS => PE (M00093)
